One subsystem of EMBL GEMs Legionella tucsonensis ATCC 49180, a genome-scale metabolic model of Legionella tucsonensis ATCC 49180: 53 reactions and 39 genes.
The model file names no subsystems; reactions are grouped by the subsystem or pathway that their identifiers have in BiGG, VMH, KEGG or MetaCyc, so a group may be only a fragment of its pathway.

1. S-Propane-1,2-diol facilitated transport
   (S)-Propane-1,2-diol [extracellular space] ⇌ (S)-Propane-1,2-diol [cytosol]

2. Lacaldehyde reductase (S-propane-1,2-diol forming), EC 1.1.1.77
   H+ + L-Lactaldehyde + Nicotinamide adenine dinucleotide - reduced ⇌ (S)-Propane-1,2-diol + Nicotinamide adenine dinucleotide  (cytosol)
   Genes: WP_058520644.1 or WP_058521170.1

3. 3-(3-hydroxy-phenyl)propionate hydroxylase, EC 1.14.13.127
   3-(3-hydroxy-phenyl)propionate + H+ + Nicotinamide adenine dinucleotide - reduced + O2 → 3-(2,3-Dihydroxyphenyl)propanoate + H2O + Nicotinamide adenine dinucleotide  (cytosol)

4. 2,3-dihydroxypheylpropionate 1,2-dioxygenase, EC 1.13.11.16
   3-(2,3-Dihydroxyphenyl)propanoate + O2 → H+ + 2-Hydroxy-6-oxonona-2,4-diene-1,9-dioate  (cytosol)

5. 2-hydroxy-6-ketonona-2,4-dienedioic acid hydrolase, EC 3.7.1.14
   H2O + 2-Hydroxy-6-oxonona-2,4-diene-1,9-dioate → H+ + 2-Oxopent-4-enoate + Succinate  (cytosol)
   Genes: WP_058520632.1

6. 2-oxopent-4-enoate hydratase, EC 4.2.1.80
   H2O + 2-Oxopent-4-enoate → 4-Hydroxy-2-oxopentanoate  (cytosol)

7. 4-hydroxy-2-oxopentanoate aldolase, EC 4.1.3.39
   4-Hydroxy-2-oxopentanoate → Acetaldehyde + Pyruvate  (cytosol)
   Genes: WP_058521931.1

8. Aldehyde dehydrogenase (acetaldehyde, NAD), EC 1.2.1.5
   Acetaldehyde + H2O + Nicotinamide adenine dinucleotide → Acetate + 2 H+ + Nicotinamide adenine dinucleotide - reduced  (cytosol)
   Genes: WP_058520549.1 or WP_058521170.1 or WP_058522045.1

9. Methylisocitrate lyase, EC 4.1.3.30
   Methylisocitrate ⇌ Pyruvate + Succinate  (cytosol)
   Genes: WP_058520384.1

10. 5-dehydro-D-gluconate reductase, EC 1.1.1.69
   5-Dehydro-D-gluconate + H+ + Nicotinamide adenine dinucleotide phosphate - reduced ⇌ D-Gluconate + Nicotinamide adenine dinucleotide phosphate  (cytosol)
   Genes: WP_083498077.1

11. Arabinose-5-phosphate isomerase, EC 5.3.1.13
   D-Ribulose 5-phosphate ⇌ D-Arabinose 5-phosphate  (cytosol)
   Genes: WP_058519978.1

12. Acetyl-CoA:acetoacetyl-CoA transferase, EC 2.8.3.8
   Acetoacetate + Acetyl-CoA → Acetoacetyl-CoA + Acetate  (cytosol)

13. N-acetylmuramate 6-phosphate hydrolase, EC 4.2.1.126
   N-acetylmuramate 6-phosphate + H2O → N-Acetyl-D-glucosamine 6-phosphate + D-Lactate  (cytosol)

14. N-acetylglucosamine-6-phosphate deacetylase, EC 3.5.1.25
   N-Acetyl-D-glucosamine 6-phosphate + H2O → Acetate + D-Glucosamine 6-phosphate  (cytosol)
   Genes: WP_058519729.1

15. Glucosamine-6-phosphate deaminase, EC 3.5.99.6
   D-Glucosamine 6-phosphate + H2O → D-Fructose 6-phosphate + Ammonium  (cytosol)
   Genes: WP_058519730.1

16. Mannose-6-phosphate isomerase, EC 5.3.1.8
   D-Mannose 6-phosphate ⇌ D-Fructose 6-phosphate  (cytosol)
   Genes: WP_058520877.1

17. Alcohol dehydrogenase (glycerol), EC 1.1.1.72
   D-Glyceraldehyde + H+ + Nicotinamide adenine dinucleotide - reduced ⇌ Glycerol + Nicotinamide adenine dinucleotide  (cytosol)
   Genes: WP_058520644.1 or WP_058521162.1

18. Glycerol kinase, EC 2.7.1.30
   ATP + Glycerol → ADP + Glycerol 3-phosphate + H+  (cytosol)
   Genes: WP_058520216.1

19. Glycerol-3-phosphate dehydrogenase (NADP), EC 1.1.1.94
   Glycerol 3-phosphate + Nicotinamide adenine dinucleotide phosphate ⇌ Dihydroxyacetone phosphate + H+ + Nicotinamide adenine dinucleotide phosphate - reduced  (cytosol)
   Genes: WP_058520929.1

20. Alcohol dehydrogenase (butanol), EC 1.1.1, 1.1.1.-
   Nicotinamide adenine dinucleotide + Butanol ⇌ Butanal + H+ + Nicotinamide adenine dinucleotide - reduced  (cytosol)
   Genes: WP_058520644.1

21. Aldehyde dehydrogenase (butanal, NAD)
   Butanal + H2O + Nicotinamide adenine dinucleotide → Butyrate (n-C4:0) + 2 H+ + Nicotinamide adenine dinucleotide - reduced  (cytosol)
   Genes: WP_058522045.1

22. Allantoate amidohydrolase, EC 3.5.3.9
   Allantoate + 2 H+ + 2 H2O → CO2 + 2 Ammonium + (-)-Ureidoglycolate  (cytosol)

23. L-fucose isomerase, EC 5.3.1.3
   D Arabinose ⇌ D-Ribulose  (cytosol)
   Genes: WP_058521638.1

24. 3,5-cyclic-nucleotide phosphodiesterase
   H2O + Cyclic diguanosine monophosphate → H+ + 5-Phosphoguanylyl(3->5)guanosine  (cytosol)
   Genes: WP_058459219.1 or WP_058520085.1 or WP_058521823.1 or WP_058521997.1 or WP_058522085.1

25. Cytidine hydrolase, EC 3.2.2.8
   Cytidine + H2O → Cytosine + D-Ribose  (cytosol)
   Genes: WP_058519714.1

26. Ribokinase, EC 2.7.1.15
   ATP + D-Ribose → ADP + H+ + Alpha-D-Ribose 5-phosphate  (cytosol)
   Genes: WP_058522106.1

27. Phosphopentomutase, EC 5.4.2, 5.4.2.2, 5.4.2.7
   Alpha-D-Ribose 1-phosphate ⇌ Alpha-D-Ribose 5-phosphate  (cytosol)
   Genes: WP_058521256.1

28. Beta-fructofuranosidase, EC 3.2.1.26
   H2O + Sucrose 6-phosphate → D-Fructose + D-Glucose 6-phosphate  (cytosol)

29. Hexokinase (D-fructose:ATP), EC 2.7.1.4
   ATP + D-Fructose → ADP + D-Fructose 6-phosphate + H+  (cytosol)

30. Phosphoglucomutase, EC 5.4.2.5
   D-Glucose 1-phosphate ⇌ D-Glucose 6-phosphate  (cytosol)
   Genes: WP_058519779.1

31. Glycerol-2-phosphate phosphatase, EC 3.1.3.19
   Glycerol 2-phosphate + H2O → Glycerol + Phosphate  (cytosol)
   Genes: WP_058520526.1

32. Galactokinase, EC 2.7.1.6
   ATP + D-Galactose ⇌ ADP + Alpha-D-Galactose 1-phosphate + H+  (cytosol)

33. UDPglucose--hexose-1-phosphate uridylyltransferase, EC 2.7.7.12
   Alpha-D-Galactose 1-phosphate + UDPglucose ⇌ D-Glucose 1-phosphate + UDPgalactose  (cytosol)

34. UDPglucose 4-epimerase, EC 5.1.3.2
   UDPglucose ⇌ UDPgalactose  (cytosol)
   Genes: WP_058519387.1 or WP_058519393.1

35. Aldose-1-epimerase, EC 5.1.3.3
   Beta D-Galactose → D-Galactose  (periplasm)
   Genes: WP_058521812.1

36. Glycolate oxidase
   Glycolate + Ubiquinone-8 → Glyoxylate + Ubiquinol-8  (cytosol)
   Genes: WP_058521826.1

37. Glycolate oxidase
   Glycolate + Menaquinone 8 → Glyoxylate + Menaquinol 8  (cytosol)
   Genes: WP_058521826.1

38. Glycolate oxidase
   2-Demethylmenaquinone 8 + Glycolate → 2-Demethylmenaquinol 8 + Glyoxylate  (cytosol)
   Genes: WP_058521826.1

39. Hexokinase (D-mannose:ATP), EC 2.7.1.7
   ATP + D-Mannose → ADP + H+ + D-Mannose 6-phosphate  (cytosol)

40. Phosphomannomutase, EC 5.4.2.8
   D-Mannose 1-phosphate ⇌ D-Mannose 6-phosphate  (cytosol)
   Genes: WP_058521853.1

41. Lactaldehyde dehydrogenase, EC 1.2.1.22
   H2O + L-Lactaldehyde + Nicotinamide adenine dinucleotide → 2 H+ + L-Lactate + Nicotinamide adenine dinucleotide - reduced  (cytosol)
   Genes: WP_058521162.1 or WP_058522045.1

42. Phosphopentomutase 2 (deoxyribose), EC 5.4.2.7
   2-Deoxy-D-ribose 1-phosphate ⇌ 2-Deoxy-D-ribose 5-phosphate  (cytosol)
   Genes: WP_058521256.1

43. Deoxyribose-phosphate aldolase, EC 4.1.2.4
   2-Deoxy-D-ribose 5-phosphate → Acetaldehyde + Glyceraldehyde 3-phosphate  (cytosol)
   Genes: WP_058520231.1

44. Trehalose-phosphatase, EC 3.1.3.12
   H2O + Alpha,alpha'-Trehalose 6-phosphate → Phosphate + Trehalose  (cytosol)
   Genes: WP_058522039.1

45. Alpha,alpha-trehalase, EC 3.2.1.28
   H2O + Trehalose → 2 D-Glucose  (cytosol)
   Genes: WP_058520321.1

46. Uridine hydrolase, EC 3.2.2.3
   H2O + Uridine → D-Ribose + Uracil  (cytosol)
   Genes: WP_058519714.1

47. 3-methyl-2-oxopentanoate dehydrogenase (ferredoxin)
   (S)-3-Methyl-2-oxopentanoate + Coenzyme A + Ferredoxin (oxidized form 4:2) ⇌ CO2 + H+ + 2-Methylbutanoyl-CoA + Ferredoxin (reduced form 4:2)  (cytosol)

48. Acetate-CoA ligase (ADP-forming), EC 6.2.1.13
   ATP + Coenzyme A + Propionate (n-C3:0) → ADP + Phosphate + Propanoyl-CoA  (cytosol)
   Genes: WP_058519687.1

49. 2-methylcitrate synthase, EC 2.3.3.5
   H2O + Oxaloacetate + Propanoyl-CoA → 2-Methylcitrate + Coenzyme A + H+  (cytosol)
   Genes: WP_058520383.1

50. 2-methylcitrate dehydratase, EC 4.2.1.79
   2-Methylcitrate → Cis-2-Methylaconitate + H2O  (cytosol)
   Genes: WP_058520382.1

51. 2-methylisocitrate dehydratase, EC 4.2.1.99
   Cis-2-Methylaconitate + H2O ⇌ Methylisocitrate  (cytosol)
   Genes: WP_058520302.1 or WP_058522109.1

52. Phosphate acetyltransferase, EC 2.3.1.8
   Phosphate + Propanoyl-CoA → Coenzyme A + Propanoyl phosphate  (cytosol)

53. Propionate kinase, EC 2.7.2.15
   ADP + Propanoyl phosphate ⇌ ATP + Propionate (n-C3:0)  (cytosol)
   Genes: WP_058522039.1

Subsystem: Alternate Carbon Metabolism